Organism: Manihot esculenta
Source: MapMan bin assignment (MapMan store resource 540)

Genes assigned to this bin (1):
- LOC110609802 (ribosomal RNA small subunit methyltransferase, mitochondrial)

MapMan bin: Protein biosynthesis > ribosome biogenesis > rRNA biosynthesis > post-transcriptional rRNA modification > methylation > rRNA adenosine dimethylase (DIM1B)
Identifier: 17.1.1.2.1.2
Parent bin: Protein biosynthesis > ribosome biogenesis > rRNA biosynthesis > post-transcriptional rRNA modification > methylation
